# Nutrient uptake > metal homeostasis > iron > long-distance iron transport > ferric-citrate complex transporter (FRD)

Organism: Durio zibethinus
Source: MapMan bin assignment (PLAZA 5.0)

Genes assigned to this bin (6):
Duzib133G1162 Duzib170G0690 Duzib093G0206 Duzib150G0518 Duzib268G0740 Duzib138G0543

Identifier: 25.4.2.5.1
Parent bin: Nutrient uptake > metal homeostasis > iron > long-distance iron transport
